Organism: Marivibrio halodurans. Proteins placed by automatic annotation (unreviewed entries).

Sub-pathway: FAD from FMN
Step 1 of 1: FAD synthase (EC 2.7.7.2); riboflavin kinase (EC 2.7.1.26). Genes: KAJ83_18135 (A0A8J7S533)
  FMN + ATP + H(+) = FAD + diphosphate [RHEA:17237]
  riboflavin + ATP = FMN + ADP + H(+) [RHEA:14357]

Pathway: FAD biosynthesis (cofactor biosynthesis) in Marivibrio halodurans.
